# HIF-1 signaling pathway - Neogale vison (American mink)
KEGG pathway nvs04066
Organism: Neogale vison (American mink) (Eukaryotes > Animals > Mammals > Carnivora)
Genes are placed on KEGG's reference pathway by orthology. The organism may not use every step.
Class: Environmental Information Processing > Signal transduction

Hypoxia-inducible factor 1 (HIF-1) is a transcription factor that functions as a master regulator of oxygen homeostasis. It consists of two subunits: an inducibly-expressed HIF-1alpha subunit and a constitutively-expressed HIF-1beta subunit. Under normoxia, HIF-1 alpha undergoes hydroxylation at specific prolyl residues which leads to an immediate ubiquitination and subsequent proteasomal degradation of the subunit. In contrast, under hypoxia, HIF-1 alpha subunit becomes stable and interacts with coactivators such as p300/CBP to modulate its transcriptional activity. Eventually, HIF-1 acts as a master regulator of numerous hypoxia-inducible genes under hypoxic conditions. The target genes of HIF-1 encode proteins that increase O2 delivery and mediate adaptive responses to O2 deprivation. Despite its name, HIF-1 is induced not only in response to reduced oxygen availability but also by other stimulants, such as nitric oxide, or various growth factors.

Interactions and regulation (reference wiring, genes placed by orthology)
* Key: -> activation, -| inhibition, => induced expression, =| repressed expression, --- binding, -+- dissociation, ..> indirect effect, -/- lost interaction, ... state change.
* IL6 -> IL6R
* IL6R -> STAT3 (indirect effect)
* STAT3 => HIF1A
* IFNG -> IFNGR1/IFNGR2
* IFNGR1/IFNGR2 -> RELA/NFKB1 (indirect effect)
* RELA/NFKB1 => HIF1A
* INS/EGF/IGF1 -> INSR group (INSR, EGFR, IGF1R, ERBB2)
* INSR group -> MAP2K1/MAP2K2; PIK3CD group (PIK3CD, PIK3CA, PIK3CB, PIK3R3, PIK3R2, PIK3R1) (indirect effect)
* MAP2K1/MAP2K2 -> MAPK3/MAPK1
* MAPK3/MAPK1 -> MKNK1
* MAPK3/MAPK1 -| EIF4EBP1
* MKNK1 -> EIF4E group (EIF4E, EIF4E1B, EIF4E2, 122897992 [EIF4E], 122907697 [EIF4E])
* EIF4EBP1 -| EIF4E group
* PIK3CD group -> AKT1/AKT2/AKT3
* AKT1/AKT2/AKT3 -> MTOR (indirect effect)
* MTOR -> RPS6KB1/RPS6KB2
* MTOR -| EIF4EBP1
* RPS6KB1/RPS6KB2 -> RPS6
* Lipopolysaccharide -> TLR4
* TLR4 -> RELA/NFKB1 (indirect effect)
* the complex of VHL/122903482 [VHL] + RBX1/122902420 [RBX1] + ELOB + ELOC group (ELOC, 122907893 [ELOC], 122916974 [ELOC], 122917373 [ELOC]) -| HIF1A (ubiquitination)
* Nitric oxide -| EGLN3/EGLN1/EGLN2
* EGLN3/EGLN1/EGLN2 -> HIF1A
* Oxygen -> EGLN3/EGLN1/EGLN2
* Fe2+ -> EGLN3/EGLN1/EGLN2
* the complex of ARNT + EP300/CREBBP + HIF1A => TIMP1; LTBR; EPO; TFRC; VEGFA; FLT1; EGF; SERPINE1; ANGPT1/ANGPT2/ANGPT4; TEK; EDN1; NOS2; NOS3; HMOX1; NPPA; SLC2A1; PDK1; HK3 group (HK3, HKDC1, HK1, HK2); PFKM/PFKP/PFKL; GAPDH group (GAPDH, 122889479 [GAPDH], 122897185 [GAPDH], 122899795 [GAPDH], 122904543 [GAPDH], 122905340 [GAPDH], 122906943 [GAPDH], 122910148 [GAPDH]); ALDOA/ALDOC/ALDOB; PGK1/PGK2; PFKFB3; LDHB group (LDHB, LDHA, 122900327 [LDH], 122902968 [LDH], 122904467 [LDH], 122904895 [LDH], 122909200 [LDH], 122914286 [LDH], 122918498 [LDH]); BCL2; CDKN1A/CDKN1B; ENO2/ENO1/ENO3
* Ascorbate -> EGLN3/EGLN1/EGLN2
* 2-Oxoglutarate -> EGLN3/EGLN1/EGLN2
* CYBB -> Superoxide
* Superoxide -> PLCG1/PLCG2
* PLCG1/PLCG2 -> Diacylglycerol; D-myo-Inositol 1,4,5-trisphosphate
* Diacylglycerol -> PRKCA/PRKCB/PRKCG
* PRKCA/PRKCB/PRKCG -> MTOR
* PRKCA/PRKCB/PRKCG -| EGLN3/EGLN1/EGLN2
* Calcium cation -> CAMK2D group (CAMK2D, CAMK2A, CAMK2G, CAMK2B)
* CAMK2D group -> EP300/CREBBP
* PDK1 -| PDHA2/PDHA1/PDHB (phosphorylation)

Genes
* LDHB (122892612): L-lactate dehydrogenase B chain [K00016; EC 1.1.1.27]
* 122900327: L-lactate dehydrogenase A chain [K00016; EC 1.1.1.27]
* 122902968: L-lactate dehydrogenase A-like 6A [K00016; EC 1.1.1.27]
* 122904467: LOW QUALITY PROTEIN: L-lactate dehydrogenase A-like 6A [K00016; EC 1.1.1.27]
* 122904895: L-lactate dehydrogenase B chain-like [K00016; EC 1.1.1.27]
* 122909200: L-lactate dehydrogenase A chain-like [K00016; EC 1.1.1.27]
* LDHA (122912766): L-lactate dehydrogenase A chain [K00016; EC 1.1.1.27]
* 122914286: L-lactate dehydrogenase C chain isoform X1 [K00016; EC 1.1.1.27]
* 122918498: L-lactate dehydrogenase A chain-like isoform X1 [K00016; EC 1.1.1.27]
* 122889479: glyceraldehyde-3-phosphate dehydrogenase-like [K00134; EC 1.2.1.12]
* GAPDH (122891631): glyceraldehyde-3-phosphate dehydrogenase [K00134; EC 1.2.1.12]
* 122897185: glyceraldehyde-3-phosphate dehydrogenase-like [K00134; EC 1.2.1.12]
* 122899795: glyceraldehyde-3-phosphate dehydrogenase-like [K00134; EC 1.2.1.12]
* 122904543: glyceraldehyde-3-phosphate dehydrogenase-like [K00134; EC 1.2.1.12]
* 122905340: glyceraldehyde-3-phosphate dehydrogenase [K00134; EC 1.2.1.12]
* 122906943: glyceraldehyde-3-phosphate dehydrogenase-like [K00134; EC 1.2.1.12]
* 122910148: glyceraldehyde-3-phosphate dehydrogenase-like [K00134; EC 1.2.1.12]
* PDHA2 (122890476): pyruvate dehydrogenase E1 component subunit alpha, testis-specific form, mitochondrial [K00161; EC 1.2.4.1]
* PDHA1 (122897651): pyruvate dehydrogenase E1 component subunit alpha, somatic form, mitochondrial [K00161; EC 1.2.4.1]
* PDHB (122909312): pyruvate dehydrogenase E1 component subunit beta, mitochondrial [K00162; EC 1.2.4.1]
* HMOX1 (122891620): heme oxygenase 1 [K00510; EC 1.14.14.18]
* HK3 (122892422): hexokinase-3 [K00844; EC 2.7.1.1]
* HKDC1 (122900744): hexokinase HKDC1 [K00844; EC 2.7.1.1]
* HK1 (122900745): hexokinase-1 [K00844; EC 2.7.1.1]
* HK2 (122915030): hexokinase-2 [K00844; EC 2.7.1.1]
* PFKM (122891260): ATP-dependent 6-phosphofructokinase, muscle type [K00850; EC 2.7.1.11]
* PFKP (122892586): ATP-dependent 6-phosphofructokinase, platelet type isoform X1 [K00850; EC 2.7.1.11]
* PFKL (122908230): ATP-dependent 6-phosphofructokinase, liver type [K00850; EC 2.7.1.11]
* PIK3CD (122899425): phosphatidylinositol 4,5-bisphosphate 3-kinase catalytic subunit delta isoform isoform X1 [K00922; EC 2.7.1.153]
* PIK3CA (122908712): phosphatidylinositol 4,5-bisphosphate 3-kinase catalytic subunit alpha isoform [K00922; EC 2.7.1.153]
* PIK3CB (122908899): phosphatidylinositol 4,5-bisphosphate 3-kinase catalytic subunit beta isoform [K00922; EC 2.7.1.153]
* PGK1 (122897687): phosphoglycerate kinase 1 [K00927; EC 2.7.2.3]
* PGK2 (122899658): phosphoglycerate kinase 2 [K00927; EC 2.7.2.3]
* PFKFB3 (122892208): 6-phosphofructo-2-kinase/fructose-2, 6-bisphosphatase 3 isoform X1 [K01103; EC 2.7.1.105, 3.1.3.46]
* PLCG1 (122916074): 1-phosphatidylinositol 4,5-bisphosphate phosphodiesterase gamma-1 isoform X1 [K01116; EC 3.1.4.11]
* ALDOA (122896184): fructose-bisphosphate aldolase A [K01623; EC 4.1.2.13]
* ALDOC (122906412): fructose-bisphosphate aldolase C [K01623; EC 4.1.2.13]
* ALDOB (122917399): fructose-bisphosphate aldolase B [K01623; EC 4.1.2.13]
* ENO2 (122891993): gamma-enolase [K01689; EC 4.2.1.11]
* ENO1 (122899417): alpha-enolase [K01689; EC 4.2.1.11]
* ENO3 (122906666): beta-enolase isoform X1 [K01689; EC 4.2.1.11]
* BCL2 (122902835): apoptosis regulator Bcl-2 isoform X1 [K02161]
* NFKB1 (122889330): nuclear factor NF-kappa-B p105 subunit isoform X1 [K02580]
* PIK3R3 (122899916): phosphatidylinositol 3-kinase regulatory subunit gamma [K02649]
* PIK3R2 (122909588): phosphatidylinositol 3-kinase regulatory subunit beta [K02649]
* PIK3R1 (122918946): phosphatidylinositol 3-kinase regulatory subunit alpha isoform X1 [K02649]
* PRKCA (122906063): protein kinase C alpha type [K02677; EC 2.7.11.13]
* RPS6 (122917575): 40S ribosomal protein S6 [K02991]
* LTBR (122892475): LOW QUALITY PROTEIN: tumor necrosis factor receptor superfamily member 3 [K03159]
* EIF4E (122889362): eukaryotic translation initiation factor 4E [K03259]
* 122897992: eukaryotic translation initiation factor 4E-like [K03259]
* EIF4E1B (122901791): eukaryotic translation initiation factor 4E type 1B [K03259]
* EIF4E2 (122902422): eukaryotic translation initiation factor 4E type 2 isoform X1 [K03259]
* 122907697: eukaryotic translation initiation factor 4E type 2-like [K03259]
* RBX1 (122892604): E3 ubiquitin-protein ligase RBX1 [K03868; EC 2.3.2.32]
* 122902420: E3 ubiquitin-protein ligase RBX1-like [K03868; EC 2.3.2.32]
* CUL2 (122892565): cullin-2 [K03870]
* 122903482: von Hippel-Lindau disease tumor supressor [K03871]
* VHL (122909212): von Hippel-Lindau disease tumor suppressor isoform X1 [K03871]
* ELOC (122904515): elongin-C isoform X1 [K03872]
* 122907893: elongin-C [K03872]
* 122916974: elongin-C [K03872]
* 122917373: elongin-C [K03872]
* ELOB (122895311): elongin-B isoform X1 [K03873]
* SERPINE1 (122895984): plasminogen activator inhibitor 1 [K03982]
* EGF (122889261): pro-epidermal growth factor isoform X1 [K04357]
* EGFR (122904647): epidermal growth factor receptor [K04361; EC 2.7.10.1]
* MAP2K1 (122892965): dual specificity mitogen-activated protein kinase kinase 1 [K04368; EC 2.7.12.2]
* MAP2K2 (122909871): dual specificity mitogen-activated protein kinase kinase 2 [K04369; EC 2.7.12.2]
* MAPK3 (122895342): mitogen-activated protein kinase 3 [K04371; EC 2.7.11.24]
* MAPK1 (122903200): mitogen-activated protein kinase 1 [K04371; EC 2.7.11.24]
* MKNK1 (122899928): MAP kinase-interacting serine/threonine-protein kinase 1 isoform X1 [K04372; EC 2.7.11.1]
* AKT1 (122894172): RAC-alpha serine/threonine-protein kinase [K04456; EC 2.7.11.1]
* AKT2 (122912036): RAC-beta serine/threonine-protein kinase isoform X1 [K04456; EC 2.7.11.1]
* AKT3 (122918524): RAC-gamma serine/threonine-protein kinase isoform X1 [K04456; EC 2.7.11.1]
* EP300 (122891583): histone acetyltransferase p300 [K04498; EC 2.3.1.48]
* CREBBP (122895878): CREB-binding protein isoform X1 [K04498; EC 2.3.1.48]
* CAMK2D (122889234): calcium/calmodulin-dependent protein kinase type II subunit delta isoform X1 [K04515; EC 2.7.11.17]
* CAMK2A (122894107): calcium/calmodulin-dependent protein kinase type II subunit alpha isoform X1 [K04515; EC 2.7.11.17]
* CAMK2G (122900805): calcium/calmodulin-dependent protein kinase type II subunit gamma isoform X1 [K04515; EC 2.7.11.17]
* CAMK2B (122904673): calcium/calmodulin-dependent protein kinase type II subunit beta isoform X1 [K04515; EC 2.7.11.17]
* INS (122914590): insulin [K04526]
* INSR (122909778): insulin receptor isoform X1 [K04527; EC 2.7.10.1]
* IFNG (122891375): interferon gamma [K04687]
* RPS6KB1 (122906505): ribosomal protein S6 kinase beta-1 isoform X1 [K04688; EC 2.7.11.1]
* RPS6KB2 (122913186): ribosomal protein S6 kinase beta-2 isoform X1 [K04688; EC 2.7.11.1]
* STAT3 (122906196): signal transducer and activator of transcription 3 isoform X1 [K04692]
* RELA (122913121): transcription factor p65 [K04735]
* IL6R (122918234): interleukin-6 receptor subunit alpha isoform X1 [K05055]
* ERBB2 (122906299): receptor tyrosine-protein kinase erbB-2 [K05083; EC 2.7.10.1]
* IGF1R (122893272): insulin-like growth factor 1 receptor [K05087; EC 2.7.10.1]
* FLT1 (122906988): vascular endothelial growth factor receptor 1 isoform X1 [K05096; EC 2.7.10.1]
* TEK (122917546): angiopoietin-1 receptor isoform X1 [K05121; EC 2.7.10.1]
* IFNGR1 (122906241): interferon gamma receptor 1 [K05132]
* IFNGR2 (122908329): interferon gamma receptor 2 isoform X1 [K05133]
* IL6 (122904064): interleukin-6 [K05405]
* EPO (122895703): LOW QUALITY PROTEIN: erythropoietin [K05437]
* VEGFA (122901177): vascular endothelial growth factor A [K05448]
* IGF1 (122891725): insulin-like growth factor I isoform X1 [K05459]
* ANGPT1 (122904371): angiopoietin-1 isoform X1 [K05465]
* ANGPT2 (122890038): angiopoietin-2 isoform X1 [K05466]
* ANGPT4 (122916188): angiopoietin-4 [K05467]
* PLCG2 (122911198): 1-phosphatidylinositol 4,5-bisphosphate phosphodiesterase gamma-2 isoform X1 [K05859; EC 3.1.4.11]
* TFRC (122908843): transferrin receptor [K06503]
* CDKN1B (122891702): cyclin-dependent kinase inhibitor 1B [K06624]
* CDKN1A (122907321): cyclin-dependent kinase inhibitor 1 [K06625]
* MTOR (122899446): serine/threonine-protein kinase mTOR [K07203; EC 2.7.11.1]
* EIF4EBP1 (122889886): eukaryotic translation initiation factor 4E-binding protein 1 [K07205]
* SLC2A1 (122899844): solute carrier family 2, facilitated glucose transporter member 1 [K07299]
* HIF1A (122894188): hypoxia-inducible factor 1-alpha [K08268]
* EPAS1 (122916362): endothelial PAS domain-containing protein 1 [K09095]
* ARNT (122900431): aryl hydrocarbon receptor nuclear translocator isoform X1 [K09097]
* EGLN3 (122893387): prolyl hydroxylase EGLN3 [K09592; EC 1.14.11.29]
* EGLN1 (122900599): egl nine homolog 1 isoform X1 [K09592; EC 1.14.11.29]
* EGLN2 (122912055): prolyl hydroxylase EGLN2 [K09592; EC 1.14.11.29]
* TLR4 (122917312): toll-like receptor 4 [K10160]
* PDK1 (122902596): pyruvate dehydrogenase (acetyl-transferring) kinase isozyme 1, mitochondrial [K12077; EC 2.7.11.2]
* NPPA (122899071): natriuretic peptide A [K12334]
* NOS2 (122907665): nitric oxide synthase, inducible [K13241; EC 1.14.13.39]
* NOS3 (122905198): nitric oxide synthase, endothelial [K13242; EC 1.14.13.39]
* EDN1 (122912805): endothelin-1 [K16366]
* TIMP1 (122897580): metalloproteinase inhibitor 1 [K16451]
* PRKCB (122895627): protein kinase C beta type isoform X1 [K19662; EC 2.7.11.13]
* PRKCG (122911685): protein kinase C gamma type [K19663; EC 2.7.11.13]
* CYBB (122897321): cytochrome b-245 heavy chain isoform X1 [K21421; EC 1.-.-.-]
